Organism: Haloprofundus halobius SEDH52, genome GCF_020097835.1 (Euryarchaeota); 1 of 8 orthologous groups of one pathway present.

- RpiA, Ribose 5-phosphate isomerase A (COG0120; EC 5.3.1.6): LAQ74_RS14120 (WP_224333173.1, 228 aa)
Not found in this genome: Zwf (COG0364), Pgl (COG0363), Gnd (COG0362), Rpe (COG0036), RpiB (COG0698), TktA (COG0021), TalB (COG0176)

Pathway or system: Pentose phosphate pathway.
